Organism: Paenibacillus beijingensis. Proteins placed by automatic annotation (unreviewed entries).

Sub-pathway: ppGpp from GTP
Step 1 of 2: GTP diphosphokinase (EC 2.7.6.5). Genes: VN24_17940 (A0A0D5NLE6)
  GTP + ATP = guanosine 3'-diphosphate 5'-triphosphate + AMP [RHEA:22088]

Not placed at a step:
Other members. Genes: VN24_00360 (A0A0D5ND84)

Pathway: ppGpp biosynthesis (purine metabolism) in Paenibacillus beijingensis.
